Transport, Outer Membrane Porin in Massilia alkalitolerans DSM 17462
Subsystem of EMBL GEMs Massilia alkalitolerans DSM 17462, a genome-scale metabolic model of Massilia alkalitolerans DSM 17462. It holds 88 reactions and 4 genes.
The model file names no subsystems; reactions are grouped by the subsystem or pathway that their identifiers have in BiGG, VMH, KEGG or MetaCyc, so a group may be only a fragment of its pathway.

- 2',3'-Cyclic AMP [extracellular space] ⇌ 2',3'-Cyclic AMP [periplasm]. 23cAMP transport via diffusion (extracellular to periplasm), no gene assigned.
- 2',3'-Cyclic CMP [extracellular space] ⇌ 2',3'-Cyclic CMP [periplasm]. 23cCMP transport via diffusion (extracellular to periplasm), no gene assigned.
- 2',3'-Cyclic GMP [extracellular space] ⇌ 2',3'-Cyclic GMP [periplasm]. 23cGMP transport via diffusion (extracellular to periplasm), no gene assigned.
- 2',3'-Cyclic UMP [extracellular space] ⇌ 2',3'-Cyclic UMP [periplasm]. 23cUMP transport via diffusion (extracellular to periplasm), no gene assigned.
- L-alanine-D-glutamate-meso-2,6-diaminoheptanedioate-D-alanine [extracellular space] ⇌ L-alanine-D-glutamate-meso-2,6-diaminoheptanedioate-D-alanine [periplasm]. LalaDgluMdapDala (pentapeptide) transport via diffusion (extracellular to periplasm), no gene assigned.
- Acetate [extracellular space] ⇌ Acetate [periplasm]. Acetate transport via diffusion (extracellular to periplasm), encoded by WP_027865049.1.
- Adenine [extracellular space] ⇌ Adenine [periplasm]. Adenine transport via diffusion (extracellular to periplasm), no gene assigned.
- Agmatine [extracellular space] ⇌ Agmatine [periplasm]. Agmatine transport via diffusion (extracellular to periplasm), no gene assigned.
- 2-Oxoglutarate [extracellular space] ⇌ 2-Oxoglutarate [periplasm]. Alpha-ketoglutarate transport via diffusion (extracellular to periplasm), no gene assigned.
- AMP [extracellular space] ⇌ AMP [periplasm]. AMP transport via diffusion (extracellular to periplasm), no gene assigned.
- L-Asparagine [extracellular space] ⇌ L-Asparagine [periplasm]. L-asparagine transport via diffusion (extracellular to periplasm), no gene assigned.
- Arsenite [extracellular space] ⇌ Arsenite [periplasm]. Arsenite transport via diffusion (extracellular to periplasm), no gene assigned.
- L-Aspartate [extracellular space] ⇌ L-Aspartate [periplasm]. L-aspartate transport via diffusion (extracellular to periplasm), no gene assigned.
- Butanesulfonate [extracellular space] ⇌ Butanesulfonate [periplasm]. Butanesulfonate transport via diffusion (extracellular to periplasm), encoded by WP_027865049.1.
- Butyrate (n-C4:0) [extracellular space] ⇌ Butyrate (n-C4:0) [periplasm]. Butyrate transport via diffusion (extracellular to periplasm), encoded by WP_027865049.1.
- Calcium [extracellular space] ⇌ Calcium [periplasm]. Calcium (Ca+2) transport via diffusion (extracellular to periplasm) (EC 3.6.3.8), encoded by WP_027865049.1.
- Cadmium [extracellular space] ⇌ Cadmium [periplasm]. Cadmium (Cd+2) transport via diffusion (extracellular to periplasm), encoded by WP_027865049.1.
- Chloride [extracellular space] ⇌ Chloride [periplasm]. Chloride (Cl-1) transport via diffusion (extracellular to periplasm), encoded by WP_027865049.1.
- CMP [extracellular space] ⇌ CMP [periplasm]. CMP transport via diffusion (extracellular to periplasm), no gene assigned.
- CO2 [extracellular space] ⇌ CO2 [periplasm]. CO2 transport via diffusion (extracellular to periplasm), encoded by WP_027865049.1.
- Co2+ [extracellular space] ⇌ Co2+ [periplasm]. Cobalt (Co+2) transport via diffusion (extracellular to periplasm), encoded by WP_027865049.1.
- Cu2+ [extracellular space] ⇌ Cu2+ [periplasm]. Copper (Cu+2) transport via diffusion (extracellular to periplasm), encoded by WP_027865049.1.
- Cu+ [extracellular space] ⇌ Cu+ [periplasm]. Copper (Cu+1) transport via diffusion (extracellular to periplasm), encoded by WP_027865049.1.
- DAMP [extracellular space] ⇌ DAMP [periplasm]. DAMP transport via diffusion (extracellular to periplasm), no gene assigned.
- D Arabinose [extracellular space] ⇌ D Arabinose [periplasm]. D-arabinose transport via diffusion (extracellular to periplasm), encoded by WP_036212631.1.
- Decanoate (n-C10:0) [extracellular space] ⇌ Decanoate (n-C10:0) [periplasm]. Decanoate transport via diffusion (extracellular to periplasm), no gene assigned.
- DCMP [extracellular space] ⇌ DCMP [periplasm]. DCMP transport via diffusion (extracellular to periplasm), no gene assigned.
- DGMP [extracellular space] ⇌ DGMP [periplasm]. DGMP transport via diffusion (extracellular to periplasm), no gene assigned.
- DTMP [extracellular space] ⇌ DTMP [periplasm]. DTMP transport via diffusion (extracellular to periplasm), no gene assigned.
- Ethanol [extracellular space] ⇌ Ethanol [periplasm]. Ethanol transport via diffusion (extracellular to periplasm), encoded by WP_027865049.1.
- Fe2+ [extracellular space] ⇌ Fe2+ [periplasm]. Iron (II) transport via diffusion (extracellular to periplasm), encoded by WP_027865049.1.
- Fe3+ [extracellular space] ⇌ Fe3+ [periplasm]. Iron (III) transport via diffusion (extracellular to periplasm), encoded by WP_027865049.1.
- Formate [extracellular space] ⇌ Formate [periplasm]. Formate transport via diffusion (extracellular to periplasm), encoded by WP_027865049.1.
- Fumarate [extracellular space] ⇌ Fumarate [periplasm]. Fumarate transport via diffusion (extracellular to periplasm), no gene assigned.
- Sn-Glycero-3-phosphoethanolamine [extracellular space] ⇌ Sn-Glycero-3-phosphoethanolamine [periplasm]. Glycero-3-phosphoethanolamine transport via diffusion (extracellular to periplasm), no gene assigned.
- Glycerophosphoglycerol [extracellular space] ⇌ Glycerophosphoglycerol [periplasm]. Glycerophoglycerol transport via diffusion (extracellular to periplasm), no gene assigned.
- D-Galacturonate [extracellular space] ⇌ D-Galacturonate [periplasm]. D-galacturonate transport via diffusion (extracellular to periplasm), encoded by WP_027865049.1.
- D-Glucose [extracellular space] ⇌ D-Glucose [periplasm]. Glucose transport via diffusion (extracellular to periplasm), no gene assigned.
- D-Glucuronate [extracellular space] ⇌ D-Glucuronate [periplasm]. D-glucuronat transport via diffusion (extracellular to periplasm), encoded by WP_027865049.1.
- L-Glutamine [extracellular space] ⇌ L-Glutamine [periplasm]. L-glutamine transport via diffusion (extracellular to periplasm), no gene assigned.
- Glycerol [extracellular space] ⇌ Glycerol [periplasm]. Glycerol transport via diffusion (extracellular to periplasm), encoded by WP_027865049.1.
- GMP [extracellular space] ⇌ GMP [periplasm]. GMP transport via diffusion (extracellular to periplasm), no gene assigned.
- Reduced glutathione [extracellular space] ⇌ Reduced glutathione [periplasm]. Glutathione transport via diffusion (extracellular to periplasm), no gene assigned.
- H2O [extracellular space] ⇌ H2O [periplasm]. H2O transport via diffusion (extracellular to periplasm), encoded by WP_027865049.1 or WP_027866106.1 or WP_027867048.1 (can also be spontaneous).
- H2 [extracellular space] ⇌ H2 [periplasm]. Hydrogen transport via diffusion (extracellular to periplasm), encoded by WP_027865049.1.
- H+ [extracellular space] ⇌ H+ [periplasm]. Proton transport via diffusion (extracellular to periplasm), encoded by WP_027865049.1.
- Hexanoate (n-C6:0) [extracellular space] ⇌ Hexanoate (n-C6:0) [periplasm]. Hexanoate transport via diffusion (extracellular to periplasm), no gene assigned.
- Hypoxanthine [extracellular space] ⇌ Hypoxanthine [periplasm]. Hypoxanthine transport via diffusion (extracellular to periplasm), encoded by WP_027865049.1.
- L-Isoleucine [extracellular space] ⇌ L-Isoleucine [periplasm]. L-isoleucine transport via diffusion (extracellular to periplasm), encoded by WP_027865049.1.
- IMP [extracellular space] ⇌ IMP [periplasm]. IMP transport via diffusion (extracellular to periplasm), no gene assigned.
- Myo-Inositol [extracellular space] ⇌ Myo-Inositol [periplasm]. Inositol transport via diffusion (extracellular to periplasm), no gene assigned.
- Potassium [extracellular space] ⇌ Potassium [periplasm]. Potassium transport via diffusion (extracellular to periplasm), encoded by WP_027865049.1.
- L-Leucine [extracellular space] ⇌ L-Leucine [periplasm]. L-leucine transport via diffusion (extracellular to periplasm), encoded by WP_027865049.1.
- L-Lysine [extracellular space] ⇌ L-Lysine [periplasm]. L-lysine transport via diffusion (extracellular to periplasm), encoded by WP_027865049.1.
- D-Malate [extracellular space] ⇌ D-Malate [periplasm]. D-Malate transport via diffusion (extracellular to periplasm), no gene assigned.
- Methanol [extracellular space] ⇌ Methanol [periplasm]. Methanol transport via diffusion (extracellular to periplasm), encoded by WP_027865049.1.
- Magnesium [extracellular space] ⇌ Magnesium [periplasm]. Magnesium (Mg+2) transport via diffusion (extracellular to periplasm), encoded by WP_027865049.1.
- Mn2+ [extracellular space] ⇌ Mn2+ [periplasm]. Manganese (Mn+2) transport via diffusion (extracellular to periplasm), encoded by WP_027865049.1.
- Molybdate [extracellular space] ⇌ Molybdate [periplasm]. Molybdate transport via diffusion (extracellular to periplasm), encoded by WP_027865049.1.
- Methanesulfonate [extracellular space] ⇌ Methanesulfonate [periplasm]. Methanesulfonate transport via diffusion (extracellular to periplasm), encoded by WP_027865049.1.
- Nitrous oxide [extracellular space] ⇌ Nitrous oxide [periplasm]. Nitrious oxide transport via diffusion (extracellular to periplasm), no gene assigned.
- Sodium [extracellular space] ⇌ Sodium [periplasm]. Sodium transport via diffusion (extracellular to periplasm), encoded by WP_027865049.1.
- Ammonium [extracellular space] ⇌ Ammonium [periplasm]. Ammonia transport via diffusion (extracellular to periplasm), encoded by WP_027865049.1 (can also be spontaneous).
- Nickel [extracellular space] ⇌ Nickel [periplasm]. Nickel transport via diffusion (extracellular to periplasm), encoded by WP_027865049.1.
- Nitrite [extracellular space] ⇌ Nitrite [periplasm]. Nitrite transport via diffusion (extracellular to periplasm), encoded by WP_027865049.1.
- Nitrate [extracellular space] ⇌ Nitrate [periplasm]. Nitrate transport via diffusion (extracellular to periplasm), encoded by WP_027865049.1.
- Nitric oxide [extracellular space] ⇌ Nitric oxide [periplasm]. Nitric oxide transport via diffusion (extracellular to periplasm), no gene assigned.
- Oxaloacetate [extracellular space] ⇌ Oxaloacetate [periplasm]. Oxaloacetate transport via diffusion extracellular to periplasm (EC 5.3.2.2), no gene assigned.
- Octanoate (n-C8:0) [extracellular space] ⇌ Octanoate (n-C8:0) [periplasm]. Octanoate transport via diffusion (extracellular to periplasm), no gene assigned.
- Orotate [extracellular space] ⇌ Orotate [periplasm]. Orotate transport via diffusion (extracellular to periplasm), no gene assigned.
- L-Phenylalanine [extracellular space] ⇌ L-Phenylalanine [periplasm]. L-phenylalanine transport via diffusion (extracellular to periplasm), no gene assigned.
- Phosphate [extracellular space] ⇌ Phosphate [periplasm]. Phosphate transport via diffusion (extracellular to periplasm), encoded by WP_027865049.1.
- Propionate (n-C3:0) [extracellular space] ⇌ Propionate (n-C3:0) [periplasm]. Propionate transport via diffusion, encoded by WP_027865049.1.
- L-Prolinylglycine [extracellular space] ⇌ L-Prolinylglycine [periplasm]. L-Prolinylglycine transport via diffusion (extracellular to periplasm), no gene assigned.
- Pyruvate [extracellular space] ⇌ Pyruvate [periplasm]. Pyruvate transport via diffusion (extracellular to periplasm), encoded by WP_027865049.1.
- D-Ribose [extracellular space] ⇌ D-Ribose [periplasm]. Ribose transport via diffusion (extracellular to periplasm), no gene assigned.
- Shikimate [extracellular space] ⇌ Shikimate [periplasm]. Shikimate transport via diffusion (extracellular to periplasm), no gene assigned.
- Sulfite [extracellular space] ⇌ Sulfite [periplasm]. Sulfite transport via diffusion (extracellular to periplasm), encoded by WP_027865049.1.
- Sulfate [extracellular space] ⇌ Sulfate [periplasm]. Sulfate transport via diffusion (extracellular to periplasm), encoded by WP_027865049.1.
- Taurine [extracellular space] ⇌ Taurine [periplasm]. Taurine transport via diffusion (extracellular to periplasm), encoded by WP_027865049.1.
- L-Tryptophan [extracellular space] ⇌ L-Tryptophan [periplasm]. L-tryptophan transport via diffusion (extracellular to periplasm), no gene assigned.
- Thiosulfate [extracellular space] ⇌ Thiosulfate [periplasm]. Thiosulfate transport via diffusion (extracellular to periplasm), encoded by WP_027865049.1.
- UMP [extracellular space] ⇌ UMP [periplasm]. UMP transport via diffusion (extracellular to periplasm), no gene assigned.
- L-Valine [extracellular space] ⇌ L-Valine [periplasm]. L-valine transport via diffusion (extracellular to periplasm), encoded by WP_027865049.1.
- Xanthosine 5'-phosphate [extracellular space] ⇌ Xanthosine 5'-phosphate [periplasm]. XMP transport via diffusion (extracellular to periplasm), no gene assigned.
- Xanthosine [extracellular space] ⇌ Xanthosine [periplasm]. Xanthosine transport via diffusion (extracellular to periplasm), no gene assigned.
- D-Xylose [extracellular space] ⇌ D-Xylose [periplasm]. D-xylose transport via diffusion (extracellular to periplasm), no gene assigned.
- Zinc [extracellular space] ⇌ Zinc [periplasm]. Zinc (Zn+2) transport via diffusion (extracellular to periplasm), encoded by WP_027865049.1.

Genes: WP_027865049.1, WP_036212631.1, WP_027866106.1, WP_027867048.1